Nutrient uptake > phosphorus assimilation > phosphate signalling > transcription factor (PHR1)
Actinidia chinensis, MapMan bin assignment (PLAZA 5.0)

Identifier: 25.3.1.1
Parent bin: Nutrient uptake > phosphorus assimilation > phosphate signalling

Genes assigned to this bin (4):
Actinidia03289, Actinidia33190, Actinidia35867, Actinidia39991
